Gut microbiome atlas model msp_0459: Butanoate metabolism
Organism: unclassified Roseburia (metagenomic species pangenome msp_0459)
8 reactions.
The model file names no subsystems; reactions are grouped by the subsystem or pathway that their identifiers have in BiGG, VMH, KEGG or MetaCyc, so a group may be only a fragment of its pathway.

1. butyraldehyde:NAD+ oxidoreductase (CoA-acetylating), EC 1.2.1.10, 1.2.1.57
   NAD + CoA + Butanal => NADH + H+ + Butyryl-CoA  (cytosol)

2. 4-Hydroxybutanoate:NAD+ oxidoreductase, EC 1.1.1.61
   NADH + H+ + 4-Oxobutanoate => NAD + 4-Hydroxybutanoate  (cytosol)

3. acetyl-CoA: 4-hydroxybutanoate CoA transferase, EC 2.8.3.-
   Acetyl-CoA + 4-Hydroxybutanoate <=> Acetate + 4-Hydroxybutyryl-CoA  (cytosol)

4. 4-hydroxybutyryl-CoA dehydratase, EC 4.2.1.120
   4-Hydroxybutyryl-CoA <=> H2O + 3-Butenoyl-CoA  (cytosol)

5. Vinylacetyl-CoA delta3-delta2-isomerase, EC 5.3.3.3
   3-Butenoyl-CoA <=> Crotonyl-CoA  (cytosol)

6. rxn02527, EC 1.1.1.-
   NADH + H+ + Butanal => NAD + n-Butanol  (cytosol)

7. rxn02528, EC 1.1.1.-
   NADPH + H+ + Butanal <=> NADP + n-Butanol  (cytosol)

8. 3-Butyn-1-al:NAD+ oxidoreductase, EC 1.2.1.3
   H2O + NAD + 3-Butyn-1-al => NADH + 2 H+ + 3-Butynoate  (cytosol)